MapMan bin: Lipid metabolism > glycerolipid biosynthesis > phosphatidylethanolamine > mitochondrial phosphatidylserine decarboxylation pathway > membrane juxtaposition-dependent route > MICOS complex > component Mic60
Species: Aquilegia oxysepala
Database: MapMan bin assignment (PLAZA 5.0)
Identifier: 5.2.4.3.2.1.1
Parent bin: Lipid metabolism > glycerolipid biosynthesis > phosphatidylethanolamine > mitochondrial phosphatidylserine decarboxylation pathway > membrane juxtaposition-dependent route > MICOS complex

Genes assigned to this bin (1):
- Aqoxy6G00539
